L-serine biosynthesis in Chitinibacter fontanus

Class: Amino-acid biosynthesis. Proteins placed by automatic annotation (unreviewed entries).

Sub-pathway: L-serine from 3-phospho-D-glycerate
Step 2 of 3: phosphoserine transaminase (EC 2.6.1.52). Genes: serC (HZU75_14895, A0A7D5Z9W6)
  O-phospho-L-serine + 2-oxoglutarate = 3-phosphooxypyruvate + L-glutamate [RHEA:14329]
  4-(phosphooxy)-L-threonine + 2-oxoglutarate = (R)-3-hydroxy-2-oxo-4-phosphooxybutanoate + L-glutamate [RHEA:16573]
Step 3 of 3: phosphoserine phosphatase (EC 3.1.3.3). Genes: serB (HZU75_16975, A0A7D5VBY7)
  O-phospho-L-serine + H2O = L-serine + phosphate [RHEA:21208]
  O-phospho-D-serine + H2O = D-serine + phosphate [RHEA:24873]
